Pathway: Sesquiterpenoid and triterpenoid biosynthesis - Geminocystis sp. NIES-3708
KEGG pathway gee00909
Organism: Geminocystis sp. NIES-3708 (Prokaryotes > Bacteria > Cyanobacteriota > Geminocystis)
Projected from a reference pathway through KEGG orthologs, so not all of it need apply to this organism.
Class: Metabolism > Metabolism of terpenoids and polyketides

[Reactions]
  trans,trans-Farnesyl diphosphate => Presqualene diphosphate. 2 trans,trans-Farnesyl diphosphate <=> Diphosphate + Presqualene diphosphate (R00702, EC 2.5.1.21). Catalysed by farnesyl-diphosphate farnesyltransferase: GM3708_2008.
  Presqualene diphosphate => Squalene. Presqualene diphosphate + NADPH + H+ <=> Diphosphate + Squalene + NADP+ (R02872, EC 2.5.1.21). Catalysed by farnesyl-diphosphate farnesyltransferase: GM3708_2008.
  Squalene <=> Diploptene (R07322, EC 5.4.99.17). Catalysed by squalene-hopene/tetraprenyl-beta-curcumene cyclase: GM3708_231.
  Squalene => Diplopterol. Squalene + H2O <=> Diplopterol (R07323, EC 4.2.1.129). Catalysed by squalene-hopene/tetraprenyl-beta-curcumene cyclase: GM3708_231.
